Arginine and proline metabolism in Mesorhizobium australicum B5P
Subsystem of EMBL GEMs Mesorhizobium australicum B5P, a genome-scale metabolic model of Mesorhizobium australicum B5P. It holds 40 reactions and 47 genes.
The model file names no subsystems; reactions are grouped by the subsystem or pathway that their identifiers have in BiGG, VMH, KEGG or MetaCyc, so a group may be only a fragment of its pathway.

- N2-Acetyl-L-ornithine + H2O -> Acetate + Ornithine in the cytosol. Acetylornithine deacetylase (EC 3.5.1.16), encoded by WP_085463866.1.
- Carbamoyl phosphate + Ornithine <-> L-Citrulline + H+ + Phosphate in the cytosol. Ornithine carbamoyltransferase (EC 2.1.3.3), encoded by WP_085464100.1 or WP_085465216.1.
- L-Aspartate + ATP + L-Citrulline -> AMP + N(omega)-(L-Arginino)succinate + H+ + Diphosphate in the cytosol. Argininosuccinate synthase (EC 6.3.4.5), encoded by WP_085462738.1.
- N(omega)-(L-Arginino)succinate <-> L-Arginine + Fumarate in the cytosol. Argininosuccinate lyase (EC 4.3.2.1), encoded by WP_085467269.1.
- L-Arginine + Pyruvate <-> L-Alanine + 2-Oxoarginine in the cytosol. L Arginine pyruvate transaminase (EC 2.6.1.84), encoded by WP_085465241.1.
- H+ + 2-Oxoarginine -> CO2 + 4-Guanidinobutanal in the cytosol. Oxoarginine decarboxylase (EC 4.1.1.75), encoded by WP_085463021.1.
- H2O + NAD+ + 4-Guanidinobutanal -> 2 H+ + NADH + 4 Guanidinobutanoate in the cytosol. 4 Guanidinobutanoate (EC 1.2.1.54), encoded by WP_085467509.1.
- H2O + 4 Guanidinobutanoate -> 4-Aminobutanoate + Urea in the cytosol. 4-Guanidinobutanoate amidinohydrolase (EC 3.5.3.7), encoded by WP_085465224.1.
- 4-Aminobutanoate + 2-Oxoglutarate -> L-Glutamate + Succinic semialdehyde in the cytosol. 4-aminobutyrate transaminase (EC 2.6.1.19), encoded by WP_085466455.1 or WP_085466650.1 or WP_085467588.1.
- Acetyl-CoA + L-Glutamate -> N-Acetyl-L-glutamate + CoA + H+ in the cytosol. N-acetylglutamate synthase (EC 2.3.1.1), encoded by WP_085466854.1.
- N-Acetyl-L-glutamate + ATP -> N-Acetyl-L-glutamyl 5-phosphate + ADP in the cytosol. Acetylglutamate kinase (EC 2.7.2.8), encoded by WP_085467571.1.
- N-Acetyl-L-glutamate 5-semialdehyde + NADP+ + Phosphate <-> N-Acetyl-L-glutamyl 5-phosphate + H+ + NADPH in the cytosol. N-acetyl-g-glutamyl-phosphate reductase (EC 1.2.1.38), encoded by WP_085464974.1.
- N2-Acetyl-L-ornithine + 2-Oxoglutarate <-> N-Acetyl-L-glutamate 5-semialdehyde + L-Glutamate in the cytosol. Acetylornithine transaminase (EC 2.6.1.11), encoded by WP_085463072.1 or WP_085466650.1 or WP_085467588.1.
- N-Acetyl-L-glutamate 5-semialdehyde + H2O -> Acetate + L-Glutamate 5-semialdehyde in the cytosol. N-acetylornithine deacetylase, encoded by WP_085463866.1.
- L-Glutamate 5-semialdehyde -> 1-Pyrroline-5-carboxylate + H+ + H2O in the cytosol. L-glutamate 5-semialdehyde dehydratase (spontaneous), spontaneous (no gene).
- 1-Pyrroline-5-carboxylate + 2 H2O + NAD+ -> L-Glutamate + H+ + NADH in the cytosol. 1-pyrroline-5-carboxylate dehydrogenase (EC 1.5.1.12), encoded by WP_085465267.1.
- ATP + L-Glutamate -> ADP + L-Glutamate 5-phosphate in the cytosol. Glutamate 5-kinase (EC 2.7.2.11), encoded by WP_085466949.1.
- L-Glutamate 5-phosphate + H+ + NADPH -> L-Glutamate 5-semialdehyde + NADP+ + Phosphate in the cytosol. Glutamate-5-semialdehyde dehydrogenase (EC 1.2.1.41), encoded by WP_085466950.1.
- L-Glutamate + 2-keto-4-methylthiobutyrate -> 2-Oxoglutarate + L-Methionine in the cytosol. 2-keto-4-methylthiobutyrate transamination (EC 2.6.1.5, 2.6.1.57), encoded by WP_085462895.1.
- 2-Oxoglutarate + Ornithine -> L-Glutamate + L-Glutamate 5-semialdehyde in the cytosol. Ornithine transaminase (EC 2.6.1.13), encoded by WP_085465257.1 or WP_085467588.1.
- 2-Oxoglutarate + Putrescine -> 4-Aminobutanal + L-Glutamate in the cytosol. Putrescine Transaminase (EC 2.6.1.82), encoded by WP_085465257.1.
- 4-Aminobutanal + H2O + NAD+ -> 4-Aminobutanoate + 2 H+ + NADH in the cytosol. Aminobutyraldehyde dehydrogenase (EC 1.2.1.3), encoded by WP_085466701.1 or WP_085467434.1.
- 1-Pyrroline-5-carboxylate + 2 H+ + NADPH -> NADP+ + L-Proline in the cytosol. Pyrroline-5-carboxylate reductase (EC 1.5.1.2), encoded by WP_085464149.1 or WP_085464929.1.
- FAD + L-Proline -> 1-Pyrroline-5-carboxylate + FADH2 + H+ in the cytosol. Proline dehydrogenase (EC 1.5.99.8), encoded by WP_085465267.1.
- 1-Pyrroline-5-carboxylate + 2 H+ + NADH -> NAD+ + L-Proline in the cytosol. Pyrroline-5-carboxylate reductase(nadh) (EC 1.5.99.8), encoded by WP_085464149.1.
- H+ + NADH + Succinic semialdehyde <-> Gamma-hydroxybutyrate + NAD+ in the cytosol. Gamma-hydroxybutyrate dehydrogenase (NADH) (EC 1.1.1.61), encoded by WP_085466661.1 or WP_085466702.1.
- H2O + NAD+ + Succinic semialdehyde -> 2 H+ + NADH + Succinate in the cytosol. Succinate-semialdehyde dehydrogenase (NAD) (EC 1.2.1.24), encoded by WP_085462785.1 or WP_085466392.1 or WP_085466661.1 or (WP_085466392.1 and WP_085467853.1).
- H2O + NADP+ + Succinic semialdehyde -> 2 H+ + NADPH + Succinate in the cytosol. Succinate-semialdehyde dehydrogenase (NADP) (EC 1.2.1.79), encoded by WP_085462785.1 or WP_085463830.1 or WP_085466392.1 or WP_085467007.1 or WP_085467073.1 or WP_085467853.1 or (WP_085466392.1 and WP_085467853.1).
- Ornithine -> Ammonium + L-Proline in the cytosol. Ornithine cyclodeaminase (EC 4.3.1.12), encoded by WP_085463713.1 or WP_085464200.1.
- H+ + Ornithine -> CO2 + Putrescine in the cytosol. Ornithine Decarboxylase (EC 4.1.1.17), encoded by WP_085465853.1 or WP_085466307.1.
- S-Adenosylmethioninamine + Putrescine -> 5-Methylthioadenosine + H+ + Spermidine in the cytosol. Spermidine synthase (EC 2.5.1.16), encoded by WP_085466010.1.
- 5-Methylthioadenosine + H2O -> 5-Methylthio-D-ribose + Adenine in the cytosol. Methylthioadenosine nucleosidase (EC 3.2.2.9), encoded by WP_085464313.1.
- 5-Methylthio-D-ribose + ATP -> ADP + H+ + 5-Methylthio-5-deoxy-D-ribose 1-phosphate in the cytosol. 5-methylthioribose kinase (EC 2.7.1.100), encoded by WP_085467024.1.
- 5-Methylthio-5-deoxy-D-ribose 1-phosphate <-> 5-Methylthio-5-deoxy-D-ribulose 1-phosphate in the cytosol. 5-methylthioribose-1-phosphate isomerase (EC 5.3.1.23), encoded by WP_085467023.1 or WP_085467024.1.
- 5-Methylthio-5-deoxy-D-ribulose 1-phosphate -> H2O + 2,3-diketo-5-methylthio-1-phosphopentane in the cytosol. 5-Methylthio-5-deoxy-D-ribulose 1-phosphate dehydratase (EC 4.2.1.109), no gene assigned.
- 3 H2O + 2,3-diketo-5-methylthio-1-phosphopentane -> Formate + 6 H+ + Phosphate + 2-keto-4-methylthiobutyrate in the cytosol. 2 3 diketo 5 methylthio 1 phosphopentane degradation reaction, no gene assigned.
- S-Adenosyl-L-methionine + H+ -> S-Adenosylmethioninamine + CO2 in the cytosol. Adenosylmethionine decarboxylase (EC 4.1.1.50), no gene assigned.
- Agmatine + H2O -> Putrescine + Urea in the cytosol. Agmatinase (EC 3.5.3.11), encoded by WP_085464975.1.
- H2O + L-Prolinylglycine -> Glycine + L-Proline in the cytosol. Aminopeptidase (pro-gly), encoded by WP_085463629.1 or WP_085464725.1 or WP_085464888.1.
- 2 ATP + L-Glutamine + H2O + Bicarbonate -> 2 ADP + Carbamoyl phosphate + L-Glutamate + 2 H+ + Phosphate in the cytosol. Carbamoyl-phosphate synthase (glutamine-hydrolysing) (EC 6.3.5.5), encoded by WP_085465977.1 or WP_085465984.1 or (WP_085465977.1 and WP_085465984.1).

Genes: WP_085466455.1, WP_085466650.1, WP_085467588.1, WP_085466701.1, WP_085467434.1, WP_085467571.1, WP_085466854.1, WP_085463866.1, WP_085463072.1, WP_085464975.1, WP_085464974.1, WP_085463629.1, WP_085464725.1, WP_085464888.1, WP_085467269.1, WP_085462738.1, WP_085465241.1, WP_085465977.1, WP_085465984.1, WP_085466950.1, WP_085467509.1, WP_085466661.1, WP_085466702.1, WP_085466949.1, WP_085465224.1, WP_085464313.1, WP_085467023.1, WP_085467024.1, WP_085463021.1, WP_085464100.1, WP_085465216.1, WP_085463713.1, WP_085464200.1, WP_085465853.1, WP_085466307.1, WP_085465257.1, WP_085465267.1, WP_085464149.1, WP_085464929.1, WP_085466010.1, WP_085462785.1, WP_085466392.1, WP_085467853.1, WP_085463830.1, WP_085467007.1, WP_085467073.1, WP_085462895.1